Pathway: Citrate cycle (TCA cycle) - Francisella salimarina
KEGG pathway fsr00020
Organism: Francisella salimarina (Prokaryotes > Bacteria > other Gammaproteobacteria > Francisella)
Projected from a reference pathway through KEGG orthologs, so not all of it need apply to this organism.
Class: Metabolism > Carbohydrate metabolism

Citrate cycle (TCA cycle, Krebs cycle) (module M00009, complete in this genome)
(1) Acetyl-CoA + Oxaloacetate <=> Citrate. Citrate + CoA <=> Acetyl-CoA + H2O + Oxaloacetate (R00351, EC 2.3.3.1). Catalysed by citrate synthase: KQR59_08610.
(2) Citrate <=> Isocitrate. Citrate <=> cis-Aconitate + H2O (R01325, EC 4.2.1.3). Catalysed by aconitate hydratase A / 2-methylisocitrate dehydratase: acnA (KQR59_08525). Then: Isocitrate <=> cis-Aconitate + H2O (R01900, EC 4.2.1.3). Catalysed by aconitate hydratase A / 2-methylisocitrate dehydratase: acnA. Alternatively: Citrate <=> Isocitrate (R01324, EC 4.2.1.3). Catalysed by aconitate hydratase A / 2-methylisocitrate dehydratase: acnA.
(3) Isocitrate => 2-Oxoglutarate. Isocitrate + NADP+ <=> Oxalosuccinate + NADPH + H+ (R01899, EC 1.1.1.42). Catalysed by isocitrate dehydrogenase: KQR59_07485. Then: Oxalosuccinate <=> 2-Oxoglutarate + CO2 (R00268, EC 1.1.1.42). Catalysed by isocitrate dehydrogenase: KQR59_07485. Alternatively: Isocitrate + NADP+ <=> 2-Oxoglutarate + CO2 + NADPH + H+ (R00267, EC 1.1.1.42). Catalysed by isocitrate dehydrogenase: KQR59_07485.
(4) 2-Oxoglutarate + Enzyme N6-(lipoyl)lysine => [Dihydrolipoyllysine-residue succinyltransferase] S-succinyldihydrolipoyllysine. 2-Oxoglutarate + Thiamin diphosphate <=> 3-Carboxy-1-hydroxypropyl-ThPP + CO2 (R00621, EC 1.2.4.2). Catalysed by 2-oxoglutarate dehydrogenase E1 component: KQR59_08585. Then: 3-Carboxy-1-hydroxypropyl-ThPP + Enzyme N6-(lipoyl)lysine <=> [Dihydrolipoyllysine-residue succinyltransferase] S-succinyldihydrolipoyllysine + Thiamin diphosphate (R03316, EC 1.2.4.2). Catalysed by 2-oxoglutarate dehydrogenase E1 component: KQR59_08585. Alternatively: 2-Oxoglutarate + Enzyme N6-(lipoyl)lysine <=> [Dihydrolipoyllysine-residue succinyltransferase] S-succinyldihydrolipoyllysine + CO2 (R01700, EC 1.2.4.2). Catalysed by 2-oxoglutarate dehydrogenase E1 component: KQR59_08585.
(5) [Dihydrolipoyllysine-residue succinyltransferase] S-succinyldihydrolipoyllysine <=> Succinyl-CoA + Enzyme N6-(dihydrolipoyl)lysine. Succinyl-CoA + Enzyme N6-(dihydrolipoyl)lysine <=> CoA + [Dihydrolipoyllysine-residue succinyltransferase] S-succinyldihydrolipoyllysine (R02570, EC 2.3.1.61). Catalysed by 2-oxoglutarate dehydrogenase E2 component (dihydrolipoamide succinyltransferase): odhB (KQR59_08580).
(6) Enzyme N6-(dihydrolipoyl)lysine <=> Enzyme N6-(lipoyl)lysine. Enzyme N6-(dihydrolipoyl)lysine + NAD+ <=> Enzyme N6-(lipoyl)lysine + NADH + H+ (R07618, EC 1.8.1.4). Catalysed by dihydrolipoyl dehydrogenase: lpdA (KQR59_07745).
(7) Succinyl-CoA <=> Succinate. ATP + Succinate + CoA <=> ADP + Orthophosphate + Succinyl-CoA (R00405, EC 6.2.1.5). Catalysed by succinyl-CoA synthetase alpha subunit: sucD (KQR59_02895); succinyl-CoA synthetase beta subunit: sucC (KQR59_02900).
(8) Succinate <=> Fumarate. Quinone + Succinate <=> Hydroquinone + Fumarate (R02164, EC 1.3.5.1). Catalysed by succinate dehydrogenase flavoprotein subunit: sdhA (KQR59_08595); succinate dehydrogenase iron-sulfur subunit: KQR59_08590; succinate dehydrogenase cytochrome b subunit: sdhC (KQR59_08605); succinate dehydrogenase membrane anchor subunit: sdhD (KQR59_08600).
(9) Fumarate <=> (S)-Malate. (S)-Malate <=> Fumarate + H2O (R01082, EC 4.2.1.2). Catalysed by fumarate hydratase, class I: KQR59_01675; fumarate hydratase, class II: fumC (KQR59_01050).
(10) (S)-Malate <=> Oxaloacetate. (S)-Malate + NAD+ <=> Oxaloacetate + NADH + H+ (R00342, EC 1.1.1.37). Catalysed by malate dehydrogenase: mdh (KQR59_05445).

Pyruvate oxidation, pyruvate => acetyl-CoA (module M00307, complete in this genome)
(1) Pyruvate + Thiamin diphosphate => 2-(alpha-Hydroxyethyl)thiamine diphosphate. Pyruvate + Thiamin diphosphate <=> 2-(alpha-Hydroxyethyl)thiamine diphosphate + CO2 (R00014, EC 1.2.4.1). Catalysed by pyruvate dehydrogenase E1 component: aceE (KQR59_07755).
(2) 2-(alpha-Hydroxyethyl)thiamine diphosphate + Enzyme N6-(lipoyl)lysine <=> [Dihydrolipoyllysine-residue acetyltransferase] S-acetyldihydrolipoyllysine + Thiamin diphosphate (R03270, EC 1.2.4.1). Catalysed by pyruvate dehydrogenase E1 component: aceE.
(3) [Dihydrolipoyllysine-residue acetyltransferase] S-acetyldihydrolipoyllysine <=> Acetyl-CoA + Enzyme N6-(dihydrolipoyl)lysine. Acetyl-CoA + Enzyme N6-(dihydrolipoyl)lysine <=> CoA + [Dihydrolipoyllysine-residue acetyltransferase] S-acetyldihydrolipoyllysine (R02569, EC 2.3.1.12). Catalysed by pyruvate dehydrogenase E2 component (dihydrolipoyllysine-residue acetyltransferase): aceF (KQR59_07750).
Alternative to steps 1-3: Pyruvate => Acetyl-CoA. Pyruvate + CoA + NAD+ <=> Acetyl-CoA + CO2 + NADH + H+ (R00209, EC 1.2.1.104). Catalysed by pyruvate dehydrogenase E1 component: aceE; dihydrolipoyl dehydrogenase: lpdA; pyruvate dehydrogenase E2 component (dihydrolipoyllysine-residue acetyltransferase): aceF.
(4) Enzyme N6-(dihydrolipoyl)lysine <=> Enzyme N6-(lipoyl)lysine. Reaction R07618 (lpdA), as in step 6 of module M00009.

Further reactions
Oxaloacetate => Phosphoenolpyruvate. ATP + Oxaloacetate <=> ADP + Phosphoenolpyruvate + CO2 (R00341, EC 4.1.1.49). Catalysed by phosphoenolpyruvate carboxykinase (ATP): KQR59_02655.

Modules complete in this genome
Citrate cycle, first carbon oxidation, oxaloacetate => 2-oxoglutarate (M00010)
Citrate cycle, second carbon oxidation, 2-oxoglutarate => oxaloacetate (M00011)
Gluconeogenesis, oxaloacetate => fructose-6P (M00003)
Citrate cycle (TCA cycle, Krebs cycle) (M00009)
Pyruvate oxidation, pyruvate => acetyl-CoA (M00307)
